Cell wall organisation > cell wall proteins
Vaccinium macrocarpon, MapMan bin assignment (PLAZA 5.0)

Identifier: 21.4
Parent bin: Cell wall organisation
Child terms with annotated genes: Cell wall organisation > cell wall proteins > hydroxyproline-rich glycoprotein activities (34); Cell wall organisation > cell wall proteins > expansin activities (37)

Cell wall organisation > cell wall proteins > hydroxyproline-rich glycoprotein activities (34):
- vmacro00095
- vmacro01816
- vmacro02593
- vmacro03186
- vmacro03426
- vmacro04114
- vmacro04216
- vmacro05911
- vmacro05915
- vmacro06585
- vmacro07491
- vmacro07888
- vmacro07982
- vmacro08362
- vmacro10302
- vmacro10335
- vmacro10627
- vmacro11455
- vmacro11588
- vmacro12080
- vmacro13382
- vmacro14909
- vmacro15354
- vmacro16575
- vmacro19085
- vmacro19332
- vmacro19921
- vmacro20674
- vmacro20728
- vmacro20998
- vmacro21624
- vmacro22465
- vmacro22466
- vmacro23068

Cell wall organisation > cell wall proteins > expansin activities (37):
vmacro14538, vmacro21861, vmacro23222, vmacro09965, vmacro20161, vmacro10224, vmacro06886, vmacro07323, vmacro17276, vmacro04374, vmacro09963, vmacro20366, vmacro06885, vmacro03065, vmacro00353, vmacro01265, vmacro16535, vmacro06884, vmacro14144, vmacro16541, vmacro17533, vmacro02345, vmacro09964, vmacro09967, vmacro06888,
vmacro02310, vmacro05686, vmacro08798, vmacro23221, vmacro21862, vmacro06887, vmacro16233, vmacro18511, vmacro02882, vmacro04373, vmacro09156, vmacro09276
